One subsystem of EMBL GEMs Marinospirillum insulare DSM 21763, a genome-scale metabolic model of Marinospirillum insulare DSM 21763: 6 reactions and 5 genes.
The model file names no subsystems; reactions are grouped by the subsystem or pathway that their identifiers have in BiGG, VMH, KEGG or MetaCyc, so a group may be only a fragment of its pathway.

- 2-Dehydro-3-deoxy-D-gluconate 6-phosphate => Glyceraldehyde 3-phosphate + Pyruvate in the cytosol. 2-dehydro-3-deoxy-phosphogluconate aldolase (EC 4.1.2.55), encoded by WP_084324500.1.
- Alpha-D-Ribose 5-phosphate + D-Xylulose 5-phosphate <=> Glyceraldehyde 3-phosphate + Sedoheptulose 7-phosphate in the cytosol. Transketolase (EC 2.2.1.1), encoded by WP_027851531.1.
- D-Erythrose 4-phosphate + D-Xylulose 5-phosphate <=> D-Fructose 6-phosphate + Glyceraldehyde 3-phosphate in the cytosol. Transketolase (EC 2.2.1.1), encoded by WP_027851531.1.
- D-Glucose 6-phosphate <=> Beta D glucose 6 phosphate in the cytosol. Glucose 6 phosphate isomerase (EC 5.3.1.9), encoded by WP_027851645.1.
- Alpha-D-Ribose 5-phosphate <=> D-Ribulose 5-phosphate in the cytosol. Ribose-5-phosphate isomerase (EC 5.3.1.6), encoded by WP_027850531.1.
- D-Ribulose 5-phosphate <=> D-Xylulose 5-phosphate in the cytosol. Ribulose 5-phosphate 3-epimerase (EC 5.1.3.1), encoded by WP_027850614.1.

Genes: WP_084324500.1, WP_027851645.1, WP_027850614.1, WP_027850531.1, WP_027851531.1

Subsystem: Pentose phosphate pathway